A KEGG organism pathway
Organism: Rosistilla carotiformis (Prokaryotes > Bacteria > Planctomycetota > Rosistilla)
Projected from a reference pathway through KEGG orthologs, so not all of it need apply to this organism.
Only part of this genome's gene assignments is listed here.

## Genes
- arsA (Poly24_25830): Arsenical pump-driving ATPase [K01551; EC 7.3.2.7, 7.3.-.-]
- Poly24_30990: preprotein translocase subunit SecA [K03070; EC 7.4.2.8]
- Poly24_36590: preprotein translocase subunit SecA [K03070; EC 7.4.2.8]
- Poly24_38830: preprotein translocase subunit SecA [K03070; EC 7.4.2.8]
- Poly24_39920: preprotein translocase subunit SecA [K03070; EC 7.4.2.8]
- Poly24_47500: preprotein translocase subunit SecA [K03070; EC 7.4.2.8]
- Poly24_48920: preprotein translocase subunit SecA [K03070; EC 7.4.2.8]
- secY (Poly24_46860): preprotein translocase subunit SecY [K03076]
- lspA (Poly24_04930): Lipoprotein signal peptidase [K03101; EC 3.4.23.36]
- ffh (Poly24_08350): Signal recognition particle protein [K03106; EC 3.6.5.4]
- ftsY (Poly24_53590): fused signal recognition particle receptor [K03110]
- tatAd (Poly24_11210): Sec-independent protein translocase protein TatAd [K03116]
- tatC2 (Poly24_52290): sec-independent protein translocase protein TatC [K03118]
- Poly24_18860: preprotein translocase subunit YajC [K03210]

This pathway is Protein export - Rosistilla carotiformis.
KEGG pathway rcf03060
Class: Genetic Information Processing > Folding, sorting and degradation

The protein export is the active transport of proteins from the cytoplasm to the exterior of the cell, or to the periplasmic compartment in Gram-negative bacteria. The sec dependent pathway is the general protein export system that transports newly synthesized proteins into or across the cell membrane. The translocation channel is formed from a conserved trimeric membrane protein complex, called the Sec61/SecY complex. The twin-arginine translocation (Tat) pathway is another protein transport system that transports folded proteins in bacteria, archaea, and chloroplasts. Many Tat systems comprise three functionally different membrane proteins, TatA, TatB, and TatC, but TatA and TatE seem to have overlapping functions, with TatA having by far the more important role.
